Organism: Hanseniaspora opuntiae. Proteins placed by automatic annotation (unreviewed entries).

Sub-pathway: D-ribose 5-phosphate from D-ribulose 5-phosphate (non-oxidative stage)
Step 1 of 1: ribose-5-phosphate isomerase (EC 5.3.1.6). Genes: AWRI3578_g2142 (A0A1E5RKS8)
  aldehydo-D-ribose 5-phosphate = D-ribulose 5-phosphate [RHEA:14657]

Sub-pathway: D-glyceraldehyde 3-phosphate and beta-D-fructose 6-phosphate from D-ribose 5-phosphate and D-xylulose 5-phosphate (non-oxidative stage)
Step 2 of 3: transaldolase (EC 2.2.1.2). Genes: AWRI3578_g3365 (A0A1E5R5Y0)
  D-sedoheptulose 7-phosphate + D-glyceraldehyde 3-phosphate = D-erythrose 4-phosphate + beta-D-fructose 6-phosphate [RHEA:17053]

Sub-pathway: D-ribulose 5-phosphate from D-glucose 6-phosphate (oxidative stage)
Step 1 of 3: glucose-6-phosphate dehydrogenase (NADP(+)) (EC 1.1.1.49); glucose-6-phosphate dehydrogenase [NAD(P)(+)] (EC 1.1.1.363). Genes: AWRI3578_g711 (A0A1E5RWB1)
  D-glucose 6-phosphate + NADP(+) = 6-phospho-D-glucono-1,5-lactone + NADPH + H(+) [RHEA:15841]
Step 3 of 3: phosphogluconate dehydrogenase (NADP(+)-dependent, decarboxylating) (EC 1.1.1.44). Genes: AWRI3578_g2289 (A0A1E5RM96)
  6-phospho-D-gluconate + NADP(+) = D-ribulose 5-phosphate + CO2 + NADPH [RHEA:10116]

Sub-pathway: D-xylulose 5-phosphate from D-ribulose 5-phosphate (non-oxidative stage)
Step 1 of 1: ribulose-phosphate 3-epimerase (EC 5.1.3.1). Genes: AWRI3578_g1563 (A0A1E5RKJ0)
  D-ribulose 5-phosphate = D-xylulose 5-phosphate [RHEA:13677]

Pathway: pentose phosphate pathway (carbohydrate degradation) in Hanseniaspora opuntiae.
